Pathway: Homologous recombination - Centruroides sculpturatus (bark scorpion)
KEGG pathway cscu03440
Organism: Centruroides sculpturatus (bark scorpion) (Eukaryotes > Animals > other Arthropods > Chelicerates)
Projected from a reference pathway through KEGG orthologs, so not all of it need apply to this organism.
Class: Genetic Information Processing > Replication and repair

Homologous recombination (HR) is essential for the accurate repair of DNA double-strand breaks (DSBs), potentially lethal lesions. HR takes place in the late S-G2 phase of the cell cycle and involves the generation of a single-stranded region of DNA, followed by strand invasion, formation of a Holliday junction, DNA synthesis using the intact strand as a template, branch migration and resolution. It is investigated that RecA/Rad51 family proteins play a central role. The breast cancer susceptibility protein Brca2 and the RecQ helicase BLM (Bloom syndrome mutated) are tumor suppressors that maintain genome integrity, at least in part, through HR.

[Interactions and regulation (reference wiring, genes placed by orthology)]
111620109 [RBBP8] binds mre11.
111617959 [BRIP1] binds 111639812 [TOPBP1].
111617391 [BABAM]/111629016 [BABAM]/111629022 [BABAM] binds 111625556 [BRE] and 111612408 [BRCC3].
111621438 [SYCP3]/111642208 [SYCP3]/111642209 [SYCP3] inhibits 111619758 [BRCA2].
111619758 [BRCA2] binds Sem1.

[Genes]
mtSSB (111629705): single-stranded DNA-binding protein, mitochondrial-like isoform X1 [K03111]
mre11 (111626170): double-strand break repair protein MRE11-like [K10865]
111613304: nibrin-like [K10867]
tefu (111627528): serine-protein kinase ATM-like [K04728; EC 2.7.11.1]
111635236: BRCA1-associated RING domain protein 1-like isoform X1 [K10683]
111620109: DNA endonuclease RBBP8-like isoform X1 [K20773; EC 3.1.-.-]
111617959: Fanconi anemia group J protein homolog isoform X1 [K15362; EC 5.6.2.3]
111639812: DNA topoisomerase 2-binding protein 1-A-like isoform X1 [K10728]
111617391: BRISC and BRCA1-A complex member 1-like [K20776]
111629016: BRISC and BRCA1-A complex member 1-like [K20776]
111629022: BRISC and BRCA1-A complex member 1-like [K20776]
111625556: BRISC and BRCA1-A complex member 2-like [K12173]
111612408: lys-63-specific deubiquitinase BRCC36-like [K11864; EC 3.4.19.-]
111619758: breast cancer type 2 susceptibility protein homolog [K08775]
Sem1 (111621402): 26S proteasome complex subunit SEM1-like [K10881]
111621438: synaptonemal complex protein 3-like [K19528]
111642208: synaptonemal complex protein 3-like [K19528]
111642209: synaptonemal complex protein 3-like [K19528]
111620421: replication protein [K07466]
111621234: replication protein
111624134: replication protein
111624667: replication protein [K10740]
spn-A (111639560): LOW QUALITY PROTEIN: DNA repair protein RAD51 homolog 1-like [K04482]
111639562: LOW QUALITY PROTEIN: DNA repair protein RAD51 homolog 1-like [K04482]
111626417: DNA repair protein RAD51 homolog 3-like isoform X1 [K10870]
Rad51D (111617970): DNA repair protein RAD51 homolog 4-like isoform X1 [K10871]
111633810: DNA repair protein XRCC2-like [K10879]
111617659: DNA repair protein XRCC3-like isoform X1 [K10880]
okr (111630800): DNA repair and recombination protein RAD54-like [K10875; EC 5.6.2.-]
111632866: DNA repair and recombination protein RAD54B-like isoform X1 [K10877; EC 5.6.2.-]
PolD1 (111617529): DNA polymerase delta catalytic subunit-like [K02327; EC 2.7.7.7]
PolD2 (111623094): DNA polymerase delta subunit 2-like [K02328]
111614460: Bloom syndrome protein homolog [K10901; EC 5.6.2.4]
Top3alpha (111634064): DNA topoisomerase 3-alpha-like [K03165; EC 5.6.2.1]
Top3beta (111642220): DNA topoisomerase 3-beta-1-like isoform X1 [K03165; EC 5.6.2.1]
111613208: crossover junction endonuclease MUS81-like isoform X1 [K08991; EC 3.1.22.-]
mms4 (111625000): crossover junction endonuclease EME1-like isoform X1 [K10882; EC 3.1.22.-]
